AGORA2 Photobacterium damselae subsp damselae CIP 102761: Drug metabolism
Organism: Photobacterium damselae subsp damselae CIP 102761
7 reactions and 2 genes.
Reactions are grouped by the subsystem they have in other AGORA2 strains.

- O2 [periplasm] + R788 (Fostamatinib) [periplasm] => CO2 [periplasm] + H+ [cytoplasm] + phosphate [cytoplasm] + R406 [periplasm]. Glycerone Phosphate Phosphohydrolase (Fostamatinib), periplasmatic, no gene assigned.
- Chloramphenicol + H+ + NADPH <=> H2O + NADP+ + Nitrosochloramphenicol in the cytoplasm. Chloramphenicol Microbiota nitroreduction, encoded by 675817.3.3548.peg.
- Clonazepam + 3 H+ + 3 NADPH <=> 7-Aminoclonazepam + 2 H2O + 3 NADP+ in the cytoplasm. Clonazepam Microbiota nitroreduction, encoded by 675817.3.3548.peg.
- 5-Fluorocytosine + H2O + H+ => 5-Fluorouracil + Ammonium in the cytoplasm. Cytosine Deaminase (5-Fluorocytosine), encoded by 675817.3.3465.peg.
- glycocholate + H2O => Cholate + Glycine + H+ in the periplasm. Glycocholate hydrolysis by bile salt hydrolase (EC 3.5.1.24), periplasmatic, no gene assigned.
- 3 H+ + 3 NADPH + Nitrazepam, Benzalin, Neozepam <=> 7-Amino Nitrozepam + 2 H2O + 3 NADP+ in the cytoplasm. Nitrazepam Microbiota nitroreduction, encoded by 675817.3.3548.peg.
- 2 H+ [periplasm] + NADH [cytoplasm] + NADP+ [cytoplasm] => 2 H+ [cytoplasm] + NAD+ [cytoplasm] + NADPH [cytoplasm]. NAD(P) transhydrogenase, periplasmatic (EC 1.6.1.1), no gene assigned.

Genes: 675817.3.3548.peg, 675817.3.3465.peg